Transferases: acyltransferases (EC 2.3) in the metabolic network rhea_SYNE7 of Synechococcus elongatus (strain ATCC 33912 / PCC 7942 / FACHB-805) (Anacystis nidulans R2)

- homoserine O-acetyltransferase: acetyl-CoA + L-homoserine <=> CoA + O-acetyl-L-homoserine [generic compartment 1]. Genes: Synpcc7942_0371. EC 2.3.1.31
- beta-ketoacyl-[acyl-carrier-protein] synthase III: 3-oxobutanoyl-[ACP] + CoA + CO2 <=> acetyl-CoA + carboxyacetyl-[acyl-carrier protein] [generic compartment 1]. Genes: Synpcc7942_1455. EC 2.3.1.180
- lipoyl(octanoyl) transferase: octanoyl-[ACP] + L-lysyl-[protein] <=> holo-[ACP] + N(6)-octanoyl-L-lysyl-[protein] [generic compartment 1]. Genes: Synpcc7942_2353. EC 2.3.1.181
- phosphate acyltransferase: a fatty acyl-[ACP] + phosphate <=> holo-[ACP] + an acyl phosphate [generic compartment 1]. Genes: Synpcc7942_1454. EC 2.3.1.274
- UDP-3-O-(3-hydroxymyristoyl)glucosamine N-acyltransferase: holo-[ACP] + a UDP-2-N,3-O-bis[(3R)-3-hydroxyacyl]-alpha-D-glucosamine <=> a (3R)-hydroxyacyl-[ACP] + a UDP-3-O-[(3R)-3-hydroxyacyl]-alpha-D-glucosamine [generic compartment 1]. Genes: Synpcc7942_1449. EC 2.3.1.191
- serine O-acetyltransferase: acetyl-CoA + L-serine <=> CoA + O-acetyl-L-serine [generic compartment 1]. Genes: Synpcc7942_2420 or Synpcc7942_B2663. EC 2.3.1.30
- glucosamine-1-phosphate N-acetyltransferase: acetyl-CoA + alpha-D-glucosamine 1-phosphate <=> CoA + N-acetyl-alpha-D-glucosamine 1-phosphate + H(+) [generic compartment 1]. Genes: Synpcc7942_0288. EC 2.3.1.157
- acyl phosphate:glycerol-3-phosphate acyltransferase: a 1-acyl-sn-glycero-3-phosphate + phosphate <=> an acyl phosphate + sn-glycerol 3-phosphate [generic compartment 1]. Genes: Synpcc7942_2057. EC 2.3.1.275
